UDP-alpha-D-glucuronate biosynthesis in Methyloversatilis universalis FAM5

Class: Nucleotide-sugar biosynthesis. Proteins placed by automatic annotation (unreviewed entries).

Sub-pathway: UDP-alpha-D-glucuronate from UDP-alpha-D-glucose
Step 1 of 1: UDP-glucose 6-dehydrogenase (EC 1.1.1.22). Genes: METUNv1_01336 (F5RAQ2)
  UDP-alpha-D-glucose + 2 NAD(+) + H2O = UDP-alpha-D-glucuronate + 2 NADH + 3 H(+) [RHEA:23596]
